L-homocysteine biosynthesis in Tuber borchii

Class: Amino-acid biosynthesis. Proteins placed by automatic annotation (unreviewed entries).

Sub-pathway: L-homocysteine from S-adenosyl-L-homocysteine
Step 1 of 1: adenosylhomocysteinase (EC 3.13.2.1). Genes: B9Z19DRAFT_1135539 (A0A2T6ZCN0)
  S-adenosyl-L-homocysteine + H2O = L-homocysteine + adenosine [RHEA:21708]
